A KEGG organism pathway
Organism: Halothece sp. PCC 7418 (Prokaryotes > Bacteria > Cyanobacteriota > Halothece)
The steps and any description are KEGG's general ones. This genome's genes are matched to them by orthology.

Reactions
  2,5-Dichloro-carboxymethylenebut-2-en-4-olide => 2,5-Dichloro-4-oxohex-2-enedioate. 2,5-Dichloro-carboxymethylenebut-2-en-4-olide + H2O <=> 2,5-Dichloro-4-oxohex-2-enedioate (R06835, EC 3.1.1.45). Catalysed by carboxymethylenebutenolidase: PCC7418_1061.
  cis-2-Chloro-4-carboxymethylenebut-2-en-1,4-olide => 2-Chloromaleylacetate. cis-2-Chloro-4-carboxymethylenebut-2-en-1,4-olide + H2O <=> 2-Chloromaleylacetate (R05511, EC 3.1.1.45). Catalysed by carboxymethylenebutenolidase: PCC7418_1061.
  trans-4-Carboxymethylenebut-2-en-4-olide => 2-Maleylacetate. trans-4-Carboxymethylenebut-2-en-4-olide + H2O <=> 2-Maleylacetate (R06838, EC 3.1.1.45). Catalysed by carboxymethylenebutenolidase: PCC7418_1061.
  cis-4-Carboxymethylenebut-2-en-4-olide => 2-Maleylacetate. cis-4-Carboxymethylenebut-2-en-4-olide + H2O <=> 2-Maleylacetate (R03893, EC 3.1.1.45). Catalysed by carboxymethylenebutenolidase: PCC7418_1061.
  Protoanemonin => cis-Acetylacrylate. Protoanemonin + H2O <=> cis-Acetylacrylate (R05510, EC 3.1.1.45). Catalysed by carboxymethylenebutenolidase: PCC7418_1061.
  2,3,5-Trichlorodienelactone => 2,3,5-Trichloromaleylacetate. 2,3,5-Trichlorodienelactone + H2O <=> 2,3,5-Trichloromaleylacetate (R09136, EC 3.1.1.45). Catalysed by carboxymethylenebutenolidase: PCC7418_1061.

The pathway described above: Chlorocyclohexane and chlorobenzene degradation - Halothece sp. PCC 7418
KEGG pathway hao00361
Class: Metabolism > Xenobiotics biodegradation and metabolism
